Inositol phosphate metabolism - Telmatherina bonti
KEGG pathway tbt00562
Organism: Telmatherina bonti
Derived from the reference map by orthology, which does not show that the pathway is active here.
Only part of this genome's gene assignments is listed here.
Class: Metabolism > Carbohydrate metabolism

[Inositol phosphate metabolism, PI=> PIP2 => Ins(1,4,5)P3 => Ins(1,3,4,5)P4 (module M00130, partly present)]
1. 1-Phosphatidyl-D-myo-inositol => 1-Phosphatidyl-1D-myo-inositol 4-phosphate. ATP + 1-Phosphatidyl-D-myo-inositol <=> ADP + 1-Phosphatidyl-1D-myo-inositol 4-phosphate (R03361, EC 2.7.1.67). Catalysed by phosphatidylinositol 4-kinase B: pi4kb (306756264), LOC306770468 (306770468).
2. 1-Phosphatidyl-1D-myo-inositol 4-phosphate => 1-Phosphatidyl-D-myo-inositol 4,5-bisphosphate. Reaction R03469.
3. 1-Phosphatidyl-D-myo-inositol 4,5-bisphosphate => D-myo-Inositol 1,4,5-trisphosphate. 1-Phosphatidyl-D-myo-inositol 4,5-bisphosphate + H2O <=> D-myo-Inositol 1,4,5-trisphosphate + 1,2-Diacyl-sn-glycerol (R03435, EC 3.1.4.11). Catalysed by phosphatidylinositol phospholipase C, gamma-1: plcg1 (306754874), LOC306759400 (306759400); phosphatidylinositol phospholipase C, beta: plcb1 (306762782), plcb4b (306767306), plcb1l (306767554), plcb2 (306772141).
4. D-myo-Inositol 1,4,5-trisphosphate => 1D-myo-Inositol 1,3,4,5-tetrakisphosphate. ATP + D-myo-Inositol 1,4,5-trisphosphate <=> ADP + 1D-myo-Inositol 1,3,4,5-tetrakisphosphate (R03433, EC 2.7.1.127). Catalysed by 1D-myo-inositol-triphosphate 3-kinase: itpka (306772183).

[Further reactions]
  1D-myo-Inositol 1,3,4-trisphosphate => 1D-myo-Inositol 1,3,4,6-tetrakisphosphate. ATP + 1D-myo-Inositol 1,3,4-trisphosphate <=> ADP + 1D-myo-Inositol 1,3,4,6-tetrakisphosphate (R03429, EC 2.7.1.159). Catalysed by inositol-1,3,4-trisphosphate 5/6-kinase / inositol-tetrakisphosphate 1-kinase: LOC306772892 (306772892).
  1-Phosphatidyl-D-myo-inositol => Inositol 1-phosphate. 1-Phosphatidyl-D-myo-inositol + H2O <=> Inositol 1-phosphate + 1,2-Diacyl-sn-glycerol (R03332, EC 3.1.4.11). Catalysed by phosphatidylinositol phospholipase C, gamma-1: plcg1, LOC306759400; phosphatidylinositol phospholipase C, beta: plcb1, plcb4b, plcb1l, plcb2.
  Glycerone phosphate => D-Glyceraldehyde 3-phosphate. D-Glyceraldehyde 3-phosphate <=> Glycerone phosphate (R01015, EC 5.3.1.1). Catalysed by triosephosphate isomerase (TIM): tpi1b (306756056), tpi1a (306769877).
  1-Phosphatidyl-D-myo-inositol => 1-Phosphatidyl-1D-myo-inositol 3-phosphate. ATP + 1-Phosphatidyl-D-myo-inositol <=> ADP + 1-Phosphatidyl-1D-myo-inositol 3-phosphate (R03362, EC 2.7.1.137). Catalysed by phosphatidylinositol 3-kinase: pik3c3 (306768845).
  1-Phosphatidyl-1D-myo-inositol 3-phosphate => 1-Phosphatidyl-D-myo-inositol. 1-Phosphatidyl-1D-myo-inositol 3-phosphate + H2O <=> 1-Phosphatidyl-D-myo-inositol + Orthophosphate (R03363, EC 3.1.3.67). Catalysed by phosphatidylinositol-3,4,5-trisphosphate 3-phosphatase and dual-specificity protein phosphatase PTEN: LOC306762246 (306762246), ptenb (306771520).
  Phosphatidylinositol-3,4,5-trisphosphate => 1-Phosphatidyl-D-myo-inositol 4,5-bisphosphate. Phosphatidylinositol-3,4,5-trisphosphate + H2O <=> 1-Phosphatidyl-D-myo-inositol 4,5-bisphosphate + Orthophosphate (R04513, EC 3.1.3.67). Catalysed by phosphatidylinositol-3,4,5-trisphosphate 3-phosphatase and dual-specificity protein phosphatase PTEN: LOC306762246, ptenb.
  1-Phosphatidyl-D-myo-inositol 4,5-bisphosphate => 1-Phosphatidyl-1D-myo-inositol 4-phosphate. 1-Phosphatidyl-D-myo-inositol 4,5-bisphosphate + H2O <=> 1-Phosphatidyl-1D-myo-inositol 4-phosphate + Orthophosphate (R04404, EC 3.1.3.36). Catalysed by synaptojanin: synj1 (306761811).
  1-Phosphatidyl-1D-myo-inositol 3,5-bisphosphate => 1-Phosphatidyl-1D-myo-inositol 5-phosphate. 1-Phosphatidyl-1D-myo-inositol 3,5-bisphosphate + H2O <=> 1-Phosphatidyl-1D-myo-inositol 5-phosphate + Orthophosphate (R10928, EC 3.1.3.95). Catalysed by myotubularin-related protein 14: mtmr14 (306756932).
  1-Phosphatidyl-1D-myo-inositol 5-phosphate => 1-Phosphatidyl-D-myo-inositol 4,5-bisphosphate. ATP + 1-Phosphatidyl-1D-myo-inositol 5-phosphate <=> ADP + 1-Phosphatidyl-D-myo-inositol 4,5-bisphosphate (R05803, EC 2.7.1.149). Catalysed by 1-phosphatidylinositol-5-phosphate 4-kinase: pip4k2ca (306755205), LOC306757418 (306757418), pip4k2aa (306770838), LOC306774934 (306774934).
  1-Phosphatidyl-D-myo-inositol 4,5-bisphosphate => Phosphatidylinositol-3,4,5-trisphosphate. ATP + 1-Phosphatidyl-D-myo-inositol 4,5-bisphosphate <=> ADP + Phosphatidylinositol-3,4,5-trisphosphate (R04545, EC 2.7.1.153). Catalysed by phosphatidylinositol-4,5-bisphosphate 3-kinase catalytic subunit alpha/beta/delta: pik3cd (306755509), LOC306758328 (306758328), LOC306759751 (306759751), pik3cb (306760416), LOC306769399 (306769399).
  Phosphatidylinositol-3,4,5-trisphosphate => 1-Phosphatidyl-1D-myo-inositol 3,4-bisphosphate. Phosphatidylinositol-3,4,5-trisphosphate + H2O <=> 1-Phosphatidyl-1D-myo-inositol 3,4-bisphosphate + Orthophosphate (R09827, EC 3.1.3.36, 3.1.3.86). Catalysed by phosphatidylinositol-3,4,5-trisphosphate 5-phosphatase 2: inppl1a (306760414), inppl1b (306763717); synaptojanin: synj1.
  1-Phosphatidyl-1D-myo-inositol 3,5-bisphosphate => 1-Phosphatidyl-1D-myo-inositol 3-phosphate. 1-Phosphatidyl-1D-myo-inositol 3,5-bisphosphate + H2O <=> 1-Phosphatidyl-1D-myo-inositol 3-phosphate + Orthophosphate (R12124, EC 3.1.3.-). Catalysed by phosphatidylinositol 3,5-bisphosphate 5-phosphatase: fig4a (306767464).
  1-Phosphatidyl-1D-myo-inositol 4-phosphate => 1-Phosphatidyl-D-myo-inositol. 1-Phosphatidyl-1D-myo-inositol 4-phosphate + H2O <=> 1-Phosphatidyl-D-myo-inositol + Orthophosphate (R11680, EC 3.1.3.-). Catalysed by phosphatidylinositol 4-phosphatase: sacm1la (306770288).
  1D-myo-Inositol 1,3,4,5-tetrakisphosphate => D-myo-Inositol 1,4,5-trisphosphate. 1D-myo-Inositol 1,3,4,5-tetrakisphosphate + H2O <=> D-myo-Inositol 1,4,5-trisphosphate + Orthophosphate (R03434, EC 3.1.3.62). Catalysed by multiple inositol-polyphosphate phosphatase / 2,3-bisphosphoglycerate 3-phosphatase: minpp1a (306762146), minpp1b (306771282).
  1D-myo-Inositol 1,3,4-trisphosphate => 1D-myo-Inositol 1,3,4,5-tetrakisphosphate. ATP + 1D-myo-Inositol 1,3,4-trisphosphate <=> ADP + 1D-myo-Inositol 1,3,4,5-tetrakisphosphate (R03428, EC 2.7.1.159). Catalysed by inositol-1,3,4-trisphosphate 5/6-kinase / inositol-tetrakisphosphate 1-kinase: LOC306772892.
  1D-myo-Inositol 3,4,5,6-tetrakisphosphate <=> 1D-myo-Inositol 1,3,4,5,6-pentakisphosphate. ATP + 1D-myo-Inositol 3,4,5,6-tetrakisphosphate <=> ADP + 1D-myo-Inositol 1,3,4,5,6-pentakisphosphate (R03479, EC 2.7.1.134). Catalysed by inositol-1,3,4-trisphosphate 5/6-kinase / inositol-tetrakisphosphate 1-kinase: LOC306772892.
  D-Glucose 6-phosphate <=> 1D-myo-Inositol 3-phosphate (R07324, EC 5.5.1.4). Catalysed by myo-inositol-1-phosphate synthase: LOC306772215 (306772215).
